One subsystem of Aeromonas_bestiarum_S24_bc24_testmultiplegenomes (TheMEMOLab/SalmonMicrobialGenomeAtlas_SMGA), a genome-scale metabolic model of Aeromonas bestiarum: 3 reactions and 3 genes.
The model file names no subsystems; reactions are grouped by the subsystem or pathway that their identifiers have in BiGG, VMH, KEGG or MetaCyc, so a group may be only a fragment of its pathway.

reaction | equation | compartment | EC | gene rule | PMID
L lysine carboxy lyase cadaverine forming | H+ + L-Lysine → CO2 + 1,5-Diaminopentane | cytosol | 4.1.1.18 | Aeromonas_bestiarum_S24_bc24__testmultiplegenomes.RAST.CDS.3944 | -
Butanoyl CoA acceptor 2 3 oxidoreductase | H+ + NADH + Crotonoyl-CoA → NAD+ + Butanoyl-CoA | cytosol | 1.3.1.44, 1.3.8.1 | Aeromonas_bestiarum_S24_bc24__testmultiplegenomes.RAST.CDS.2437 or Aeromonas_bestiarum_S24_bc24__testmultiplegenomes.RAST.CDS.570 | -
R04175 | 6-Amino-2-oxohexanoate → H2O + H+ + Delta1-Piperideine-2-carboxylate | cytosol | - | unknown gene | -

Genes: Aeromonas_bestiarum_S24_bc24__testmultiplegenomes.RAST.CDS.3944, Aeromonas_bestiarum_S24_bc24__testmultiplegenomes.RAST.CDS.2437, Aeromonas_bestiarum_S24_bc24__testmultiplegenomes.RAST.CDS.570

Subsystem: Lysine degradation